Galactose metabolism - Streptomyces okerensis
KEGG pathway soke00052
Organism: Streptomyces okerensis (Prokaryotes > Bacteria > Actinomycetota > Streptomyces)
Derived from the reference map by orthology, which does not show that the pathway is active here.
Only part of this genome's gene assignments is listed here.
Class: Metabolism > Carbohydrate metabolism

Galactose degradation, Leloir pathway, galactose => alpha-D-glucose-1P (module M00632, complete in this genome):
1. D-Galactose <=> alpha-D-Galactose (R10619, EC 5.1.3.3). Catalysed by aldose 1-epimerase: ACE1N8_10930.
2. alpha-D-Galactose => alpha-D-Galactose 1-phosphate. ATP + alpha-D-Galactose <=> ADP + alpha-D-Galactose 1-phosphate (R01092, EC 2.7.1.6). Catalysed by galactokinase: galK (ACE1N8_14720).
3. alpha-D-Galactose 1-phosphate + UDP-glucose <=> UDP-alpha-D-galactose + D-Glucose 1-phosphate. Reaction R00955.
4. UDP-alpha-D-galactose <=> UDP-glucose. UDP-glucose <=> UDP-alpha-D-galactose (R00291, EC 5.1.3.2). Catalysed by UDP-glucose 4-epimerase: galE (ACE1N8_31245).

Further reactions:
Sucrose => D-Glucose + D-Fructose. Sucrose + H2O <=> D-Fructose + D-Glucose (R00801, EC 3.2.1.20). Catalysed by alpha-glucosidase: ACE1N8_18055.
D-Glucose 1-phosphate <=> UDP-glucose. UTP + D-Glucose 1-phosphate <=> Diphosphate + UDP-glucose (R00289, EC 2.7.7.9). Catalysed by UTP--glucose-1-phosphate uridylyltransferase: galU (ACE1N8_14945).
D-Glucose 1-phosphate <=> alpha-D-Glucose 6-phosphate (R00959, EC 5.4.2.2). Catalysed by phosphoglucomutase: pgm (ACE1N8_02655).

Modules complete in this genome:
Galactose degradation, Leloir pathway, galactose => alpha-D-glucose-1P (M00632)
UDP-Gal biosynthesis, Gal => UDP-Gal (M00554)
